Amino acids and related molecules in Owenweeksia hongkongensis DSM 17368
Subsystem of EMBL GEMs Owenweeksia hongkongensis DSM 17368, a genome-scale metabolic model of Owenweeksia hongkongensis DSM 17368. It holds 8 reactions and 5 genes.
The model file names no subsystems; reactions are grouped by the subsystem or pathway that their identifiers have in BiGG, VMH, KEGG or MetaCyc, so a group may be only a fragment of its pathway.

reaction | equation | compartment | EC | gene rule | PMID
Arginase | L-Arginine + H2O => Urea + L Ornithine | cytosol | 3.5.3.1 | WP_014201084.1 | -
Ornithine transacetylase | N2-Acetyl-L-ornithine + L-Glutamate <=> N-Acetyl-L-glutamate + L Ornithine | cytosol | 2.3.1.35 | - | -
Dihydroxy acid dehydratase  2 3 dihydroxy 3 methylpentanoate | (R)-2,3-Dihydroxy-3-methylpentanoate => H2O + R 2 Oxo 3 methylpentanoate | cytosol | - | - | -
Isoleucine dehydrogenase | H2O + L-Isoleucine + Nicotinamide adenine dinucleotide <=> H+ + Nicotinamide adenine dinucleotide - reduced + Ammonium + R 2 Oxo 3 methylpentanoate | cytosol | 1.4.1.20, 1.4.1.9 | WP_014201239.1 | -
Imidazole glycerol 3 phosphate synthase | L-Glutamine + 5-[(5-phospho-1-deoxyribulos-1-ylamino)methylideneamino]-1-(5-phosphoribosyl)imidazole-4-carboxamide => 5-Amino-1-(5-Phospho-D-ribosyl)imidazole-4-carboxamide + D-erythro-1-(Imidazol-4-yl)glycerol 3-phosphate + L-Glutamate + 2 H+ | cytosol | 2.4.2.-, 4.1.3.-, 4.3.2. | WP_014203786.1 | -
Imidazolonepropionase | H2O + 4-Imidazolone-5-propanoate => N-Formimidoyl-L-glutamate | cytosol | 3.5.2, 3.5.2.7 | WP_014201244.1 | -
Methylmalonate semialdehyde dehydrogenase  acylating | Coenzyme A + Nicotinamide adenine dinucleotide + S Methylmalonate semialdehyde => CO2 + Nicotinamide adenine dinucleotide - reduced + Propanoyl-CoA | cytosol | - | - | -
Tryptophanase  L cysteine | L-Cysteine + H2O => H+ + Hydrogen sulfide + Ammonium + Pyruvate | cytosol | 4.4.1.1, 4.4.1.28, 4.4.1.8 | WP_014202458.1 | -